One subsystem of EMBL GEMs Caldanaerobacter subterraneus subsp tengcongensis MB4, a genome-scale metabolic model of Caldanaerobacter subterraneus subsp tengcongensis MB4: 5 reactions and 10 genes.
The model file names no subsystems; reactions are grouped by the subsystem or pathway that their identifiers have in BiGG, VMH, KEGG or MetaCyc, so a group may be only a fragment of its pathway.

- Butanoyl-CoA <-> Isobutyryl-CoA in the cytosol. Isobutyryl-CoA mutase (EC 5.4.99.13), encoded by WP_011025548.1 and WP_011026420.1.
- Myo-Inositol + NAD+ -> H+ + NADH + 2-Inosose in the cytosol. Inositol 2-dehydrogenase (EC 1.1.1.18), encoded by WP_011025062.1.
- 2-Oxoglutarate + CoA + Ferredoxin (oxidized form 4:2) -> CO2 + H+ + Succinyl-CoA + Ferredoxin (reduced form 4:2) in the cytosol. 2-ketoglutarate ferredoxin oxidoreductase, encoded by WP_009610233.1 and WP_009610244.1 and WP_011025638.1 and WP_011025639.1.
- Acetoacetate + Succinyl-CoA -> Acetoacetyl-CoA + Succinate in the cytosol. 3-oxoacid CoA-transferase (Succinyl-CoA: acetoacetate) (EC 2.8.3.5), encoded by WP_009610861.1 or WP_011025123.1.
- ATP + Phosphate + Pyruvate -> AMP + H+ + Phosphoenolpyruvate + Diphosphate in the cytosol. Pyruvate,phosphate dikinase. (EC 2.7.9.1), encoded by WP_011025355.1.

Subsystem: Central Metabolism